A KEGG organism pathway
Organism: Candida orthopsilosis (Eukaryotes > Fungi > Ascomycetes > Pichiomycetes)
Projected from a reference pathway through KEGG orthologs, so not all of it need apply to this organism.

## Reactions
  Dolichyl phosphate D-mannose + [Protein]-L-serine => (Man)1 (Ser/Thr)1. Dolichyl phosphate D-mannose + [Protein]-L-serine <=> Dolichyl phosphate + G13027 (R07620, EC 2.4.1.109). Catalysed by dolichyl-phosphate-mannose-protein mannosyltransferase: CORT_0B06100, CORT_0C00460, CORT_0E04070, CORT_0G01380, CORT_0G04190.

The pathway described above: Mannose type O-glycan biosynthesis - Candida orthopsilosis
KEGG pathway cot00515
Class: Metabolism > Glycan biosynthesis and metabolism

Biosynthesis of mammalian O-mannosyl glycans is initiated by the transfer of mannose from mannose-P-Dol to serine or threonine residue, followed by extensions with N-acetylglucosamine (GlcNAc) and galactose (Gal) to generate core M1, M2 and M3 glycans. Core M1 and M2 glycans can then be further attached by fucose residues, sialic acid terminals and sulfatded glucuroinc acid terminals. Core M3 glycan is involved in the synthesis of alpha-dystroglycan, a heavily glycosylated protein found in muscle and brain tissues. Core M3 glycan contains a tandem repeat of ribitol 5-phosphate (Rbo5P) and -alpha3-GlcA-beta3-Xyl- repeating structures. Defects of genes encoding core glycans and modified core M3 glycans are associated with various congenital diseases, such as muscular dystrophies caused by reduced O-mannosylation of alpha-dystroglycan in skeletal muscles.
